Organism: Paenirhodobacter hankyongi. Proteins placed by automatic annotation (unreviewed entries).

Sub-pathway: isopentenyl diphosphate from 1-deoxy-D-xylulose 5-phosphate
Step 1 of 6: 1-deoxy-D-xylulose-5-phosphate reductoisomerase (EC 1.1.1.267). Genes: dxr (DYS74_06635, A0A421BRL6)
  2-C-methyl-D-erythritol 4-phosphate + NADP(+) = 1-deoxy-D-xylulose 5-phosphate + NADPH + H(+) [RHEA:13717]
Step 3 of 6: 4-(cytidine 5'-diphospho)-2-C-methyl-D-erythritol kinase (EC 2.7.1.148). Genes: ispE (DYS74_00575, A0A421BX35)
  4-CDP-2-C-methyl-D-erythritol + ATP = 4-CDP-2-C-methyl-D-erythritol 2-phosphate + ADP + H(+) [RHEA:18437]
Step 4 of 6: 2-C-methyl-D-erythritol 2,4-cyclodiphosphate synthase (EC 4.6.1.12); 2-C-methyl-D-erythritol 4-phosphate cytidylyltransferase (EC 2.7.7.60). Genes: ispDF (DYS74_07610, A0A421BS12)
  4-CDP-2-C-methyl-D-erythritol 2-phosphate = 2-C-methyl-D-erythritol 2,4-cyclic diphosphate + CMP [RHEA:23864]
  2-C-methyl-D-erythritol 4-phosphate + CTP + H(+) = 4-CDP-2-C-methyl-D-erythritol + diphosphate [RHEA:13429]
Step 5 of 6: (E)-4-hydroxy-3-methylbut-2-enyl-diphosphate synthase (flavodoxin) (EC 1.17.7.3). Genes: ispG (DYS74_04620, A0A421BUC1)
  (2E)-4-hydroxy-3-methylbut-2-enyl diphosphate + oxidized [flavodoxin] + H2O + 2 H(+) = 2-C-methyl-D-erythritol 2,4-cyclic diphosphate + reduced [flavodoxin] [RHEA:43604]
Step 6 of 6: 4-hydroxy-3-methylbut-2-enyl diphosphate reductase (EC 1.17.7.4). Genes: ispH (DYS74_12825, A0A421BMW0)
  isopentenyl diphosphate + 2 oxidized [2Fe-2S]-[ferredoxin] + H2O = (2E)-4-hydroxy-3-methylbut-2-enyl diphosphate + 2 reduced [2Fe-2S]-[ferredoxin] + 2 H(+) [RHEA:24488]
  dimethylallyl diphosphate + 2 oxidized [2Fe-2S]-[ferredoxin] + H2O = (2E)-4-hydroxy-3-methylbut-2-enyl diphosphate + 2 reduced [2Fe-2S]-[ferredoxin] + 2 H(+) [RHEA:24825]

Pathway: isopentenyl diphosphate biosynthesis via DXP pathway (isoprenoid biosynthesis) in Paenirhodobacter hankyongi.
